Organism: Arabidopsis thaliana
Source: MapMan bin assignment (MapMan store resource 532)

Genes assigned to this bin (3):
- AT2G09990 (Ribosomal protein S5 domain 2-like superfamily protein)
- AT5G18380 (Ribosomal protein S5 domain 2-like superfamily protein)
- AT3G04230 (Ribosomal protein S5 domain 2-like superfamily protein)

MapMan bin: Protein biosynthesis > ribosome biogenesis > small ribosomal subunit (SSU) > SSU proteome > component uS9
Identifier: 17.1.3.1.12
Parent bin: Protein biosynthesis > ribosome biogenesis > small ribosomal subunit (SSU) > SSU proteome
